Organism: Methylobacterium terricola. Proteins placed by automatic annotation (unreviewed entries).

Sub-pathway: FAD from FMN
Step 1 of 1: FAD synthase (EC 2.7.7.2); riboflavin kinase (EC 2.7.1.26). Genes: FF100_22890 (A0A5C4LDL2)
  FMN + ATP + H(+) = FAD + diphosphate [RHEA:17237]
  riboflavin + ATP = FMN + ADP + H(+) [RHEA:14357]

Pathway: FAD biosynthesis (cofactor biosynthesis) in Methylobacterium terricola.
